Organism: Homo sapiens
Evidence: text mining, prediction, high-throughput screens or automatic expansion of pathway diagrams; not curated as such by hand

Text-mined or predicted regulation:
1. Transcription factors without a cited paper, each regulates transcription of [this gene product]: CEBPA, E2F1, EGR1, ESR1, ETS1, GATA2, GATA3, MITF, RUNX1 [PAZAR, DoRothEA confidence D]; CTCF [ENCODE-proximal, PAZAR, DoRothEA confidence D]

Target: ZNF114
Identifier: Q8NC26
Protein name: Zinc finger protein 114